Chorismate biosynthesis in Mucilaginibacter achroorhodeus

Class: Metabolic intermediate biosynthesis. Proteins placed by automatic annotation (unreviewed entries).

Sub-pathway: chorismate from D-erythrose 4-phosphate and phosphoenolpyruvate
Step 3 of 7: 3-dehydroquinate dehydratase (EC 4.2.1.10). Genes: aroQ (FPZ42_06300, A0A563U5M4)
  3-dehydroquinate = 3-dehydroshikimate + H2O [RHEA:21096]
Step 5 of 7: shikimate kinase (EC 2.7.1.71). Genes: aroK (FPZ42_15100, A0A563U220)
  shikimate + ATP = 3-phosphoshikimate + ADP + H(+) [RHEA:13121]
Step 6 of 7: 3-phosphoshikimate 1-carboxyvinyltransferase (EC 2.5.1.19). Genes: aroA (FPZ42_12255, A0A563U1S0)
  3-phosphoshikimate + phosphoenolpyruvate = 5-O-(1-carboxyvinyl)-3-phosphoshikimate + phosphate [RHEA:21256]
Step 7 of 7: chorismate synthase (EC 4.2.3.5). Genes: aroC (FPZ42_12250, A0A563U2G7)
  5-O-(1-carboxyvinyl)-3-phosphoshikimate = chorismate + phosphate [RHEA:21020]
